One subsystem of EMBL GEMs Xylella taiwanensis PLS229, a genome-scale metabolic model of Xylella taiwanensis PLS229: 15 reactions and 9 genes.
The model file names no subsystems; reactions are grouped by the subsystem or pathway that their identifiers have in BiGG, VMH, KEGG or MetaCyc, so a group may be only a fragment of its pathway.

1. Acetolactate synthase, EC 2.2.1.6
   H+ + 2 Pyruvate → (S)-2-Acetolactate + CO2  (cytosol)

2. Ketol-acid reductoisomerase (2,3-dihydroxy-3-methylbutanoate), EC 1.1.1.86
   (R)-2,3-Dihydroxy-3-methylbutanoate + NADP+ ⇌ (S)-2-Acetolactate + H+ + NADPH  (cytosol)
   Genes: ilvC [WP_038271334_1]

3. Dihydroxy-acid dehydratase (2,3-dihydroxy-3-methylbutanoate), EC 4.2.1.9
   (R)-2,3-Dihydroxy-3-methylbutanoate → 3-Methyl-2-oxobutanoate + H2O  (cytosol)
   Genes: PLS229_RS10240 [WP_038271751_1] or ilvD [WP_038271833_1]

4. 2-isopropylmalate synthase, EC 2.3.3.13
   3-Methyl-2-oxobutanoate + Acetyl-CoA + H2O → 3-Carboxy-3-hydroxy-4-methylpentanoate + CoA + H+  (cytosol)
   Genes: PLS229_RS05930 [WP_038271330_1]

5. 2-isopropylmalate hydratase, EC 4.2.1.33
   2-Isopropylmaleate + H2O ⇌ 3-Carboxy-3-hydroxy-4-methylpentanoate  (cytosol)
   Genes: leuC [WP_038270200_1] and leuD [WP_038270325_1]

6. Valine transaminase, EC 2.6.1.6
   2-Oxoglutarate + L-Valine ⇌ 3-Methyl-2-oxobutanoate + L-Glutamate  (cytosol)
   Genes: PLS229_RS05225 [WP_038272810_1]

7. Isoleucine transaminase, EC 2.6.1.42
   2-Oxoglutarate + L-Isoleucine ⇌ (S)-3-Methyl-2-oxopentanoate + L-Glutamate  (cytosol)
   Genes: PLS229_RS05225 [WP_038272810_1]

8. Leucine transaminase, EC 2.6.1.67
   2-Oxoglutarate + L-Leucine ⇌ 4-Methyl-2-oxopentanoate + L-Glutamate  (cytosol)
   Genes: PLS229_RS05225 [WP_038272810_1]

9. 3-isopropylmalate dehydrogenase, EC 1.1.1.85
   3-Carboxy-2-hydroxy-4-methylpentanoate + NAD+ → 3-Carboxy-4-methyl-2-oxopentanoate + H+ + NADH  (cytosol)
   Genes: leuB [WP_038270194_1]

10. 2-Oxo-4-methyl-3-carboxypentanoate decarboxylation, EC 1.1.1.85
   3-Carboxy-4-methyl-2-oxopentanoate + H+ → 4-Methyl-2-oxopentanoate + CO2  (cytosol)
   Genes: none (spontaneous)

11. 3-isopropylmalate dehydratase, EC 4.2.1.33
   3-Carboxy-2-hydroxy-4-methylpentanoate ⇌ 2-Isopropylmaleate + H2O  (cytosol)
   Genes: leuC [WP_038270200_1] and leuD [WP_038270325_1]

12. L-threonine deaminase, EC 4.3.1.19
   L-Threonine → 2-Oxobutanoate + Ammonium  (cytosol)
   Genes: PLS229_RS05935 [WP_038271331_1]

13. 2-aceto-2-hydroxybutanoate synthase, EC 2.2.1.6
   2-Oxobutanoate + H+ + Pyruvate → (S)-2-Aceto-2-hydroxybutanoate + CO2  (cytosol)

14. Ketol-acid reductoisomerase (2-Acetolactate), EC 1.1.1.86
   (S)-2-Aceto-2-hydroxybutanoate + H+ + NADPH ⇌ (R)-2,3-Dihydroxy-3-methylpentanoate + NADP+  (cytosol)
   Genes: ilvC [WP_038271334_1]

15. Dihydroxy-acid dehydratase (2,3-dihydroxy-3-methylpentanoate), EC 4.2.1.9
   (R)-2,3-Dihydroxy-3-methylpentanoate → (S)-3-Methyl-2-oxopentanoate + H2O  (cytosol)
   Genes: PLS229_RS10240 [WP_038271751_1] or ilvD [WP_038271833_1]

Subsystem: Valine, leucine, and isoleucine metabolism